L-methionine biosynthesis via salvage pathway in Vibrio gigantis

Class: Amino-acid biosynthesis. Proteins placed by automatic annotation (unreviewed entries).

Sub-pathway: S-methyl-5-thio-alpha-D-ribose 1-phosphate from S-methyl-5'-thioadenosine (hydrolase route)
Step 1 of 2: adenosylhomocysteine nucleosidase (EC 3.2.2.9); methylthioadenosine nucleosidase (EC 3.2.2.16). Genes: mtnN (F4W18_21615, A0A5M9NF73)
  S-methyl-5'-thioadenosine + H2O = 5-(methylsulfanyl)-D-ribose + adenine [RHEA:13617]
  S-adenosyl-L-homocysteine + H2O = S-(5-deoxy-D-ribos-5-yl)-L-homocysteine + adenine [RHEA:17805]
  5'-deoxyadenosine + H2O = 5-deoxy-D-ribose + adenine [RHEA:29859]
